A KEGG organism pathway
Organism: Pseudoxanthomonas koreensis (Prokaryotes > Bacteria > other Gammaproteobacteria > Pseudoxanthomonas)
Genes are placed on KEGG's reference pathway by orthology. The organism may not use every step.
Only part of this genome's gene assignments is listed here.

Genes:
ligA (ACEJ41_05760): DNA ligase (NAD+) [K01972; EC 6.5.1.2]
polA (ACEJ41_00555): DNA polymerase I [K02335; EC 2.7.7.7]
uvrD (ACEJ41_00530): ATP-dependent DNA helicase UvrD/PcrA/SRS2 [K03657; EC 5.6.2.4]
uvrA (ACEJ41_08745): excinuclease ABC subunit A [K03701]
uvrB (ACEJ41_09690): excinuclease ABC subunit B [K03702]
uvrC (ACEJ41_05670): excinuclease ABC subunit C [K03703]
mfd (ACEJ41_04650): transcription-repair coupling factor (superfamily II helicase) [K03723; EC 5.6.2.4]

This pathway is Nucleotide excision repair - Pseudoxanthomonas koreensis.
KEGG pathway pkq03420
Class: Genetic Information Processing > Replication and repair
